Organism: Saccharum spontaneum
Source: MapMan bin assignment (PLAZA 5.0)

Genes assigned to this bin (4):
Sspon.03G0018140-1A, Sspon.03G0018140-3C, Sspon.03G0018140-2B, Sspon.03G0018140-1P

MapMan bin: DNA damage response > nucleotide excision repair (NER) > transcription-coupled nucleotide excision repair (TC-NER) > DNA repair protein (CSB/ERCC6)
Identifier: 14.6.2.2
Parent bin: DNA damage response > nucleotide excision repair (NER) > transcription-coupled nucleotide excision repair (TC-NER)
